Glycerol degradation via glycerol kinase pathway in Cohnella lupini

Class: Polyol metabolism. Proteins placed by automatic annotation (unreviewed entries).

Sub-pathway: sn-glycerol 3-phosphate from glycerol
Step 1 of 1: glycerol kinase (EC 2.7.1.30). Genes: glpK (DFP95_11530, A0A3D9I2G3), glpK (DFP95_11528, A0A3D9I2U3)
  glycerol + ATP = sn-glycerol 3-phosphate + ADP + H(+) [RHEA:21644]

Sub-pathway: glycerone phosphate from sn-glycerol 3-phosphate (anaerobic route)
Step 1 of 1: glycerol-3-phosphate dehydrogenase (EC 1.1.5.3). Genes: DFP95_11531 (A0A3D9I2G2), DFP95_102282 (A0A3D9ISU9)
  a quinone + sn-glycerol 3-phosphate = dihydroxyacetone phosphate + a quinol [RHEA:18977]
